Organism: Erigeron canadensis
Source: MapMan bin assignment (PLAZA 5.0)

Calcium-dependent activator (2):
ECA233G6259, ECA238G0393

Protein kinase (1):
ECA247G3409

Calcium-dependent regulatory protein (2):
ECA248G2904, ECA240G1967

MapMan bin: External stimuli response > salinity > SOS (Salt Overly Sensitive) signalling pathway > SOS3-SOS2 signalling
Identifier: 26.6.1.1
Parent bin: External stimuli response > salinity > SOS (Salt Overly Sensitive) signalling pathway
Child terms with annotated genes: External stimuli response > salinity > SOS (Salt Overly Sensitive) signalling pathway > SOS3-SOS2 signalling > calcium-dependent SOS2 activator (SOS3) (2); External stimuli response > salinity > SOS (Salt Overly Sensitive) signalling pathway > SOS3-SOS2 signalling > protein kinase (SOS2) (1); External stimuli response > salinity > SOS (Salt Overly Sensitive) signalling pathway > SOS3-SOS2 signalling > calcium-dependent regulatory protein (SCaBP8/CBL10) (2)
